Galactose metabolism - Aeromonas sanarellii
KEGG pathway asaa00052
Organism: Aeromonas sanarellii (Prokaryotes > Bacteria > other Gammaproteobacteria > Aeromonas)
Genes are placed on KEGG's reference pathway by orthology. The organism may not use every step.
Class: Metabolism > Carbohydrate metabolism

Galactose degradation, Leloir pathway, galactose => alpha-D-glucose-1P (module M00632, complete in this genome):
1) D-Galactose <=> alpha-D-Galactose (R10619, EC 5.1.3.3). Catalysed by aldose 1-epimerase: KXJ75_23130.
2) alpha-D-Galactose => alpha-D-Galactose 1-phosphate. ATP + alpha-D-Galactose <=> ADP + alpha-D-Galactose 1-phosphate (R01092, EC 2.7.1.6). Catalysed by galactokinase: galK (KXJ75_23125).
3) alpha-D-Galactose 1-phosphate + UDP-glucose <=> UDP-alpha-D-galactose + D-Glucose 1-phosphate. UDP-glucose + alpha-D-Galactose 1-phosphate <=> D-Glucose 1-phosphate + UDP-alpha-D-galactose (R00955, EC 2.7.7.12). Catalysed by UDPglucose--hexose-1-phosphate uridylyltransferase: KXJ75_23120.
4) UDP-alpha-D-galactose <=> UDP-glucose. UDP-glucose <=> UDP-alpha-D-galactose (R00291, EC 5.1.3.2). Catalysed by UDP-glucose 4-epimerase: galE (KXJ75_18495), galE (KXJ75_23115).

Further reactions:
D-Tagatose 6-phosphate <=> D-Tagatose 1,6-bisphosphate. D-Tagatose 6-phosphate + ATP <=> D-Tagatose 1,6-bisphosphate + ADP (R03236, EC 2.7.1.11). Catalysed by 6-phosphofructokinase 1: pfkA (KXJ75_12730).
D-Tagatose 6-phosphate <=> D-Tagatose 1,6-bisphosphate. CTP + D-Tagatose 6-phosphate <=> CDP + D-Tagatose 1,6-bisphosphate (R03237, EC 2.7.1.11). Catalysed by 6-phosphofructokinase 1: pfkA.
D-Tagatose 6-phosphate <=> D-Tagatose 1,6-bisphosphate. UTP + D-Tagatose 6-phosphate <=> UDP + D-Tagatose 1,6-bisphosphate (R03238, EC 2.7.1.11). Catalysed by 6-phosphofructokinase 1: pfkA.
D-Tagatose 6-phosphate <=> D-Tagatose 1,6-bisphosphate. ITP + D-Tagatose 6-phosphate <=> IDP + D-Tagatose 1,6-bisphosphate (R03239, EC 2.7.1.11). Catalysed by 6-phosphofructokinase 1: pfkA.
D-Galactose <=> D-Tagatose (R13545, EC 5.3.1.4). Catalysed by L-arabinose isomerase: araA (KXJ75_10035).
Lactose => alpha-D-Glucose + D-Galactose. Lactose + H2O <=> alpha-D-Glucose + D-Galactose (R01678, EC 3.2.1.23). Catalysed by beta-galactosidase: KXJ75_23105.
alpha-D-Glucose <=> alpha-D-Glucose 6-phosphate. ATP + alpha-D-Glucose <=> ADP + alpha-D-Glucose 6-phosphate (R01786, EC 2.7.1.2). Catalysed by glucokinase: glk (KXJ75_15965).
Galactan => D-Galactose. Galactan + H2O <=> D-Galactose + Galactan (R01105, EC 3.2.1.23). Catalysed by beta-galactosidase: KXJ75_23105.
alpha-D-Galactosyl-(1->3)-1D-myo-inositol <=> D-Galactose + myo-Inositol. alpha-D-Galactosyl-(1->3)-1D-myo-inositol + H2O <=> myo-Inositol + D-Galactose (R01194, EC 3.2.1.22). Catalysed by alpha-galactosidase: KXJ75_09920.
Raffinose => Sucrose. Raffinose + H2O <=> D-Galactose + Sucrose (R01103, EC 3.2.1.22). Catalysed by alpha-galactosidase: KXJ75_09920.
Sucrose => D-Glucose + D-Fructose. Sucrose + H2O <=> D-Fructose + D-Glucose (R00801, EC 3.2.1.20, 3.2.1.26). Catalysed by alpha-glucosidase: malZ (KXJ75_23455); beta-fructofuranosidase: KXJ75_16490.
Raffinose => Melibiose. Raffinose + H2O <=> Melibiose + D-Fructose (R02410, EC 3.2.1.26). Catalysed by beta-fructofuranosidase: KXJ75_16490.
Melibiose => D-Galactose + D-Glucose. Melibiose + H2O <=> D-Galactose + D-Glucose (R01101, EC 3.2.1.22). Catalysed by alpha-galactosidase: KXJ75_09920.
Stachyose => D-Galactose + Raffinose. Stachyose + H2O <=> Raffinose + D-Galactose (R03634, EC 3.2.1.22). Catalysed by alpha-galactosidase: KXJ75_09920.
Stachyose => D-Gal alpha 1->6D-Gal alpha 1->6D-Glucose. Stachyose + H2O <=> D-Gal alpha 1->6D-Gal alpha 1->6D-Glucose + D-Fructose (R03635, EC 3.2.1.26). Catalysed by beta-fructofuranosidase: KXJ75_16490.
D-Gal alpha 1->6D-Gal alpha 1->6D-Glucose => Melibiose + D-Galactose. D-Gal alpha 1->6D-Gal alpha 1->6D-Glucose + H2O <=> D-Galactose + Melibiose (R05549, EC 3.2.1.22). Catalysed by alpha-galactosidase: KXJ75_09920.
D-Glucose 1-phosphate <=> UDP-glucose. UTP + D-Glucose 1-phosphate <=> Diphosphate + UDP-glucose (R00289, EC 2.7.7.9). Catalysed by UTP--glucose-1-phosphate uridylyltransferase: galU (KXJ75_04395).
D-Glucose 1-phosphate <=> alpha-D-Glucose 6-phosphate (R00959, EC 5.4.2.2). Catalysed by phosphoglucomutase: pgm (KXJ75_08150).
3-beta-D-Galactosyl-sn-glycerol <=> Glycerol + D-Galactose. 3-beta-D-Galactosyl-sn-glycerol + H2O <=> D-Galactose + Glycerol (R01104, EC 3.2.1.22). Catalysed by alpha-galactosidase: KXJ75_09920.
Epimelibiose <=> D-Mannose + D-Galactose. Epimelibiose + H2O <=> D-Mannose + D-Galactose (R01329, EC 3.2.1.22). Catalysed by alpha-galactosidase: KXJ75_09920.
Melibiitol <=> D-Sorbitol + D-Galactose. Melibiitol + H2O <=> D-Sorbitol + D-Galactose (R02926, EC 3.2.1.22). Catalysed by alpha-galactosidase: KXJ75_09920.

Modules complete in this genome:
Galactose degradation, Leloir pathway, galactose => alpha-D-glucose-1P (M00632)
UDP-Gal biosynthesis, Gal => UDP-Gal (M00554)
